AGORA2 Salmonella enterica subsp enterica serovar Typhimurium str TN061786: Thiamine metabolism
Organism: Salmonella enterica subsp enterica serovar Typhimurium str TN061786
10 reactions and 16 genes.

1. 4-amino-5-hydroxymethyl-2-methylpyrimidine synthetase
   5-amino-1-(5-phospho-D-ribosyl)imidazole + H2O => 4-Amino-5-hydroxymethyl-2-methylpyrimidine + glycolaldehyde + 0.5 O2 + phosphate  (cytosol)
   Genes: AX02_RS01490
   MetaNetX MNXR80464

2. hydroxymethylpyrimidine kinase (ATP), EC 2.7.1.49
   4-Amino-5-hydroxymethyl-2-methylpyrimidine + ATP => 4-Amino-2-methyl-5-phosphomethylpyrimidine + ADP + H+  (cytosol)
   Genes: AX02_RS15445
   MetaNetX MNXR2985

3. phosphomethylpyrimidine kinase, EC 2.7.4.7
   4-Amino-2-methyl-5-phosphomethylpyrimidine + ATP => 2-Methyl-4-amino-5-hydroxymethylpyrimidine diphosphate + ADP  (cytosol)
   Genes: AX02_RS15445
   MetaNetX MNXR69768

4. thiamine-phosphate diphosphorylase, EC 2.5.1.3
   2-Methyl-4-amino-5-hydroxymethylpyrimidine diphosphate + 4-Methyl-5-(2-phosphoethyl)-thiazole + H+ => Diphosphate + Thiamin monophosphate  (cytosol)
   Genes: AX02_RS01485
   MetaNetX MNXR55960

5. thiamine-phosphate kinase, EC 2.7.4.16
   ATP + Thiamin monophosphate => ADP + Thiamine diphosphate  (cytosol)
   Genes: AX02_RS06005 or WP_000752138.1

6. 4-amino-2-methyl-5-phosphomethylpyrimidine synthetase
   5-amino-1-(5-phospho-D-ribosyl)imidazole + H2O + NAD+ => 4-Amino-2-methyl-5-phosphomethylpyrimidine + 2 Formate + 3 H+ + NADH  (cytosol)
   MetaNetX MNXR68362

7. thiazole phosphate synthesis
   ATP + L-cysteine + 1-deoxy-D-xylulose 5-phosphate + L-tyrosine => 4-Hydroxy-benzyl alcohol + 4-Methyl-5-(2-phosphoethyl)-thiazole + L-alanine + AMP + CO2 + H2O + H+ + Diphosphate  (cytosol)
   Genes: unknown genes and AX02_RS01480 and (AX02_RS01475 or WP_001166831.1) and AX02_RS01470
   MetaNetX MNXR69971

8. thiamine kinase, EC 2.7.1.89
   ATP + Thiamin => ADP + H+ + Thiamin monophosphate  (cytosol)
   Genes: (AX02_RS10055 or WP_001257342.1) or WP_014343940.1

9. thiaminase, EC 3.5.99.2
   H2O + Thiamin => 4-Amino-5-hydroxymethyl-2-methylpyrimidine + 4-Methyl-5-(2-hydroxyethyl)-thiazole + H+  (cytosol)
   Genes: WP_001237059.1 or AX02_RS07405
   MetaNetX MNXR5106

10. hydroxyethylthiazole kinase, EC 2.7.1.50
   4-Methyl-5-(2-hydroxyethyl)-thiazole + ATP => 4-Methyl-5-(2-phosphoethyl)-thiazole + ADP + H+  (cytosol)
   Genes: AX02_RS15450 or WP_001182156.1
   MetaNetX MNXR2946